A KEGG organism pathway
Organism: Limosilactobacillus frumenti (Prokaryotes > Bacteria > Bacilli > Limosilactobacillus)
Projected from a reference pathway through KEGG orthologs, so not all of it need apply to this organism.

Reactions
(3S)-3-Hydroxyadipyl-CoA => 3-Oxoadipyl-CoA. (3S)-3-Hydroxyadipyl-CoA + NAD+ <=> 3-Oxoadipyl-CoA + NADH + H+ (R06941, EC 1.1.1.157). Catalysed by 3-hydroxybutyryl-CoA dehydrogenase: LF145_06505, LF145_06510.
2-Phenylacetamide => Phenylacetic acid. 2-Phenylacetamide + H2O <=> Phenylacetic acid + Ammonia (R02540, EC 3.5.1.4). Catalysed by amidase: LF145_00915.
Phenylethyl alcohol <=> Phenylacetaldehyde. Phenylethyl alcohol + NAD+ <=> Phenylacetaldehyde + NADH + H+ (R02611, EC 1.1.1.90). Catalysed by aryl-alcohol dehydrogenase: LF145_00140, LF145_04475.

The pathway described above: Phenylalanine metabolism - Limosilactobacillus frumenti
KEGG pathway lfn00360
Class: Metabolism > Amino acid metabolism
